MapMan bin: Cell cycle organisation > DNA replication > initiation > GINS DNA replication fork maintenance complex
Species: Acer truncatum
Database: MapMan bin assignment (PLAZA 5.0)
Identifier: 13.2.2.5
Parent bin: Cell cycle organisation > DNA replication > initiation
Child terms with annotated genes: Cell cycle organisation > DNA replication > initiation > GINS DNA replication fork maintenance complex > component PSF1 (2); Cell cycle organisation > DNA replication > initiation > GINS DNA replication fork maintenance complex > component PSF2 (1); Cell cycle organisation > DNA replication > initiation > GINS DNA replication fork maintenance complex > component PSF3 (1); Cell cycle organisation > DNA replication > initiation > GINS DNA replication fork maintenance complex > component SLD5 (1)

Cell cycle organisation > DNA replication > initiation > GINS DNA replication fork maintenance complex > component PSF1 (2):
Atru.BG.159.p Atru.chr1.3057

Cell cycle organisation > DNA replication > initiation > GINS DNA replication fork maintenance complex > component PSF2 (1):
- Atru.chr12.445

Cell cycle organisation > DNA replication > initiation > GINS DNA replication fork maintenance complex > component PSF3 (1):
Atru.chr12.29

Cell cycle organisation > DNA replication > initiation > GINS DNA replication fork maintenance complex > component SLD5 (1):
- Atru.chr4.3042
